One subsystem of AGORA2 Sporobacter termitidis DSM 10068, a genome-scale metabolic model of Sporobacter termitidis DSM 10068, version 2.01: 14 reactions and 9 genes.

reaction | equation | compartment | EC | gene rule | PMID
L-aspartate oxidase | L-aspartate + Water + O2 → Hydrogen peroxide + Ammonium + Oxaloacetate | cytosol | 1.4.3.16 | BUB60_RS00080 | -
L-aspartate oxidase | L-aspartate + Fumarate → proton + Iminoaspartate + Succinate | cytosol | 1.4.3.16 | - | -
quinolinate synthase | Dihydroxyacetone phosphate + Iminoaspartate → 2 Water + hydrogenphosphate + quinolinate(2-) | cytosol | 4.1.99.- | BUB60_RS16120 | -
Nicotinate-Nucleotide Diphosphorylase (Carboxylating) | 2 proton + 5-Phospho-alpha-D-ribose 1-diphosphate + quinolinate(2-) → Carbon dioxide + Nicotinate D-ribonucleotide + Diphosphate | cytosol | 2.4.2.19 | BUB60_RS00075 | -
Nicotinate-Nucleotide Adenylyltransferase | ATP + proton + Nicotinate D-ribonucleotide → Deamino-NAD+ + Diphosphate | cytosol | 2.7.7.1, 2.7.7.18 | - | -
NAD synthase (nh3) | ATP + Deamino-NAD+ + Ammonium → AMP + proton + Nicotinamide adenine dinucleotide + Diphosphate | cytosol | 6.3.1.5, 6.3.5.1 | BUB60_RS17350 | -
NAD Synthase (Glutamine-Hydrolysing) | ATP + Deamino-NAD+ + L-glutamine + Water → AMP + L-glutamate + proton + Nicotinamide adenine dinucleotide + Diphosphate | cytosol | 6.3.5.1 | BUB60_RS17350 | -
Nicotinate-nucleotide dimethylbenzimidazole phosphoribosyltransferase | 5,6-Dimethylbenzimidazole + Nicotinate D-ribonucleotide → N1-(5-Phospho-alpha-D-ribosyl)-5,6-dimethylbenzimidazole + proton + Nicotinate | cytosol | 2.4.2.21 | BUB60_RS07840 | -
NAPRTase | proton + Nicotinate + 5-Phospho-alpha-D-ribose 1-diphosphate → Nicotinate D-ribonucleotide + Diphosphate | cytosol | 2.4.2.11 | BUB60_RS06375 | -
nucleotide phosphatase | proton + Nicotinate + alpha-D-Ribose 1-phosphate ⇌ Nicotinate D-ribonucleoside + hydrogenphosphate | cytosol | 2.4.2.1 | BUB60_RS02770 or BUB60_RS00890 | -
L-aspartate oxidase | L-aspartate + O2 → Hydrogen peroxide + proton + Iminoaspartate | cytosol | 1.4.3.16 | BUB60_RS00080 | -
NAD Kinase | ATP + Nicotinamide adenine dinucleotide → ADP + proton + Nicotinamide adenine dinucleotide phosphate | cytosol | 2.7.1.23 | BUB60_RS11495 | -
NAD kinase (dTTP) | dTTP + Nicotinamide adenine dinucleotide → dTDP + proton + Nicotinamide adenine dinucleotide phosphate | cytosol | 2.7.1.23 | BUB60_RS11495 | -
Purine-Nucleoside Phosphorylase | hydrogenphosphate + N-Ribosylnicotinamide ⇌ proton + Nicotinamide + alpha-D-Ribose 1-phosphate | cytosol | 2.4.2.-, 2.4.2.1 | BUB60_RS02770 or BUB60_RS00890 | -

Genes: BUB60_RS00080, BUB60_RS11495, BUB60_RS17350, BUB60_RS06375, BUB60_RS07840, BUB60_RS00075, BUB60_RS02770, BUB60_RS00890, BUB60_RS16120

Subsystem: NAD metabolism